Selenocysteinyl-tRNA(Sec) biosynthesis in Noviherbaspirillum cavernae

Class: Aminoacyl-tRNA biosynthesis. Proteins placed by automatic annotation (unreviewed entries).

Sub-pathway: L-seryl-tRNA(Sec) from L-serine and tRNA(Sec)
Step 1 of 1: serine--tRNA ligase (EC 6.1.1.11). Genes: serS (D3870_06175, A0A418WZP3)
  tRNA(Ser) + L-serine + ATP = L-seryl-tRNA(Ser) + AMP + diphosphate + H(+) [RHEA:12292]
  tRNA(Sec) + L-serine + ATP = L-seryl-tRNA(Sec) + AMP + diphosphate + H(+) [RHEA:42580]
